fatty acid biosynthesis initiation (type II)

Organism: Solanum tuberosum
Source: PotatoCyc table of 20230103 (computationally predicted pathway/genome database)

Identifier: PWY-4381
Synonyms: de novo fatty acid biosynthesis, initial reactions; fatty acid biosynthesis initiation (bacteria and plants)
Pathway class: Fatty Acid Biosynthesis Initiation
Part of: superpathway of fatty acid biosynthesis II (plant)
Linked pathways: an acetoacetyl-[acp] -> palmitate biosynthesis II (type II fatty acid synthase) -> fatty acid elongation -- saturated; acetyl-CoA -> pyruvate decarboxylation to acetyl CoA I
Evidence in the reference record: experimental

Summary (from the reference record of this pathway):
Plant fatty acids are synthesized mainly in leaf mesophyll cells, seeds, and oil-accumulating fruits. The process occurs mainly in plastids, although mitochondria are also capable of synthesizing fatty acids [PMID 14660674]. The initial condensation of an acetyl group and a malonyl group to give rise to acetoacetyl-ACP is carried out by the condensing enzyme β-ketoacyl-[acp] synthase III. This plant enzyme specifically uses a malonyl-[acp] and acetyl-CoA. There is no evidence for the existence of a other enzymes capable of using acetyl-ACP, as seen in bacteria (see superpathway of fatty acid biosynthesis initiation) [PMID 12624762]. acetyl-CoA carboxylase complex is the controlling point for the flux of carbon into lipids. It is a biotin-containing multi-enzyme complex with two activities, biotin carboxylase and carboxyl transferase, catalyzing two half reactions condensing HCO3- with acetyl-CoA to yield malonyl-CoA: 1) a [biotin carboxyl-carrier-protein dimer]-N6-biotinyl-L-lysine + hydrogen carbonate + ATP => phosphate + a [carboxyl-carrier protein dimer]-N6-carboxybiotinyl-L-lysine + ADP + H+ (biotin carboxylase) 2) acetyl-CoA + a [carboxyl-carrier protein dimer]-N6-carboxybiotinyl-L-lysine => malonyl-CoA + a [biotin carboxyl-carrier-protein dimer]-N6-biotinyl-L-lysine (carboxyl transferase) Plants generally have two isoforms of acetyl-CoA carboxylase, the heteromeric form and the homomeric form. The heteromeric form (seen here) is plastid-localized and is involved in fatty acid biosynthesis. The homomeric form is cytosolic and is involved in very-long-chain fatty acid biosynthesis and synthesis of flavonoids.

Reactions in order:
1. acetyl-CoA + a [carboxyl-carrier protein dimer]-N6-carboxybiotinyl-L-lysine => malonyl-CoA + a [biotin carboxyl-carrier-protein dimer]-N6-biotinyl-L-lysine (EC 2.1.3.15; RXN0-5055)
   no enzyme is linked to this step in the database
2. malonyl-CoA + a soluble [acyl-carrier protein] => coenzyme A + a malonyl-[acp] (EC 2.3.1.39; MALONYL-COA-ACP-TRANSACYL-RXN)
   enzyme: [acyl-carrier-protein] S-malonyltransferase, encoded by Soltu.DM.01G002710
3. acetyl-CoA + a malonyl-[acp] + H+ => an acetoacetyl-[acp] + coenzyme A + CO2 (EC 2.3.1.180; 2.3.1.180-RXN)
   enzyme: β-ketoacyl-ACP synthase, encoded by Soltu.DM.03G020180, Soltu.DM.08G001970

Genes (3): Soltu.DM.01G002710, Soltu.DM.03G020180, Soltu.DM.08G001970
